Nitrogen metabolism in Arthrobacter agilis 4041
Subsystem of EMBL GEMs Arthrobacter agilis 4041, a genome-scale metabolic model of Arthrobacter agilis 4041. It holds 7 reactions and 4 genes.
The model file names no subsystems; reactions are grouped by the subsystem or pathway that their identifiers have in BiGG, VMH, KEGG or MetaCyc, so a group may be only a fragment of its pathway.

1. Allantoinase, EC 3.5.2.5
   Allantoin + H2O → Allantoate + H+  (cytosol)
   Genes: WP_087075143.1

2. GLYCL 2, EC 2.1.2.10
   CO2 + 5,10-Methylenetetrahydrofolate + NADH + Ammonium → Glycine + NAD+ + 5,6,7,8-Tetrahydrofolate  (cytosol)
   Genes: WP_087071851.1

3. Carboxylic acid dissociation
   CO2 + H2O ⇌ Carbonic acid  (cytosol)
   Genes: WP_087075526.1

4. Nitric oxide dioxygenase, EC 1.14.12.17
   NADH + 2 Nitric oxide + 2 O2 → H+ + NAD+ + 2 Nitrate  (cytosol)
   Genes: WP_087072248.1

5. Nitric oxide dioxygenase, EC 1.14.12.17
   NADPH + 2 Nitric oxide + 2 O2 → H+ + NADP+ + 2 Nitrate  (cytosol)
   Genes: WP_087072248.1

6. Nitrite Reductase (Ubiquinole-8, periplasm)
   3 Ubiquinol-8 [cytosol] + 2 H+ [periplasm] + Nitrite [periplasm] → 3 Ubiquinone-8 [cytosol] + 2 H2O [periplasm] + Ammonium [periplasm]

7. Ureidoglycolate hydrolase, EC 3.5.3.19
   2 H+ + H2O + (-)-Ureidoglycolate → CO2 + Glyoxylate + 2 Ammonium  (cytosol)

Genes: WP_087075143.1, WP_087071851.1, WP_087075526.1, WP_087072248.1